Cell division > meiotic recombination > meiotic crossover > class I interference-sensitive crossover pathway > SHOC1-PTD heterodimer
Beta vulgaris subsp. vulgaris, MapMan bin assignment (MapMan store resource 534)

Identifier: 13.3.5.1.5
Parent bin: Cell division > meiotic recombination > meiotic crossover > class I interference-sensitive crossover pathway
Child terms with annotated genes: Cell division > meiotic recombination > meiotic crossover > class I interference-sensitive crossover pathway > SHOC1-PTD heterodimer > component PTD (1); Cell division > meiotic recombination > meiotic crossover > class I interference-sensitive crossover pathway > SHOC1-PTD heterodimer > component SHOC1/ZIP2 (1)

Cell division > meiotic recombination > meiotic crossover > class I interference-sensitive crossover pathway > SHOC1-PTD heterodimer > component PTD (1):
- bv1_009610_srpg

Cell division > meiotic recombination > meiotic crossover > class I interference-sensitive crossover pathway > SHOC1-PTD heterodimer > component SHOC1/ZIP2 (1):
- bv_009600_zhrh
